Pathway: Carbon fixation pathways in prokaryotes - Candidatus Arthromitus sp. SFB-rat-Yit
KEGG pathway asb00720
Organism: Candidatus Arthromitus sp. SFB-rat-Yit (Prokaryotes > Bacteria > Clostridia > Neoarthromitus)
The steps and any description are KEGG's general ones. This genome's genes are matched to them by orthology.
Class: Metabolism > Energy metabolism

Carbon fixation is an important pathway for autotrophs living in various environments. Plants and cyanobacteria fix CO2 as organic compounds using solar energy mainly by the reductive pentose phosphate cycle (also called Calvin cycle, Calvin-Benson cycle, or Calvin-Benson-Bassham cycle). There are, at least, five additional carbon fixation pathways known to exist in autotrophic bacteria and archaea, which differ in reducing compounds, energy source, and oxygen sensitivity of enzymes. (i) The reductive citric acid cycle (Arnon-Buchanan cycle) is found in microaerophiles and anaerobes, such as green sulfur bacteria. In one complete turn of this cycle, four molecules of CO2 are fixed by the enzymes that are sensitive to oxygen, resulting in the production of one molecule of oxaloacetate, which is itself an intermediate of the cycle. (ii) The reductive acetyl-CoA pathway (Wood-Ljungdahl pathway) is found in strictly anaerobic bacteria and archaea (Proteobacteria, Planctomycetes, Spirochaetes, and Euryarchaeota), some of which are methane-forming. A bifunctional enzyme, carbon monoxide dehydrogenase/acetyl-CoA synthase, catalyzes the reactions from CO2 to CO and from CO2 to a methyl group, and then to generate acetyl-CoA. (iii) The 3-hydroxypropionate bicycle is found in some green non-sulphur bacteria of the family Chloroflexaceae. In one complete turn of this bicycle, three molecules of bicarbonate are converted into one molecule of pyruvate. In addition, this bicycle provides the secondary benefit of useful intermediates for biosynthesis: acetyl-CoA, glyoxylate, and succinyl-CoA. (iv) The hydroxypropionate-hydroxybutyrate cycle is found in aerobic Crenarchaeota, Acidianus, Metallosphaera, and Sulfolobales. Some of the intermediates and the carboxylation reactions are the same as in the 3-hydroxypropionate bicycle. One complete turn of this cycle generates two molecules of acetyl-CoA, one of which is reutilized in the the cycle and the other is removed for cell material biosynthesis. (v) The dicarboxylate-hydroxybutyrate cycle was named after its intermediates: succinate (a kind of dicarboxylate) and hydroxybutyrate. This cycle has been found only in Ignicoccus hospitals, a strictly anaerobic hyperthermophilic archaea. Recent genome study suggests that this cycle may exist in Desulfurococcales (to which Ignicoccus belongs) and Thermoproteales (a taxon close to the origin of archaea). The first half of the cycle, from acetyl-CoA to succinate-CoA, corresponds to the reductive citric acid cycle and the latter half of the cycle, from succinate-CoA to two molecules of acetyl-CoA, corresponds to the hydroxypropionate-hydroxybutyrate cycle.

Phosphate acetyltransferase-acetate kinase pathway, acetyl-CoA => acetate (module M00579, complete in this genome):
(1) Acetyl-CoA <=> Acetyl phosphate. Acetyl-CoA + Orthophosphate <=> CoA + Acetyl phosphate (R00230, EC 2.3.1.8). Catalysed by phosphate acetyltransferase: pta (RATSFB_0520).
(2) Acetyl phosphate <=> Acetate. ATP + Acetate <=> ADP + Acetyl phosphate (R00315, EC 2.7.2.1). Catalysed by acetate kinase: ackA (RATSFB_0521).

Further reactions:
- Acetyl-CoA => Malonyl-CoA. ATP + Acetyl-CoA + HCO3- <=> ADP + Orthophosphate + Malonyl-CoA (R00742, EC 6.4.1.2). Catalysed by acetyl-CoA carboxylase, biotin carboxylase subunit: RATSFB_0706; acetyl-CoA carboxylase carboxyl transferase subunit alpha: accA (RATSFB_0704); acetyl-CoA carboxylase carboxyl transferase subunit beta: accD (RATSFB_0705); acetyl-CoA carboxylase biotin carboxyl carrier protein: accB (RATSFB_0708).
- Acetyl-CoA => Pyruvate. 2 Reduced ferredoxin + Acetyl-CoA + CO2 + 2 H+ <=> 2 Oxidized ferredoxin + Pyruvate + CoA (R01196, EC 1.2.7.1, 1.2.7.11). Catalysed by 2-oxoglutarate/2-oxoacid ferredoxin oxidoreductase subunit alpha: RATSFB_1179; 2-oxoglutarate/2-oxoacid ferredoxin oxidoreductase subunit beta: RATSFB_1178; pyruvate-ferredoxin/flavodoxin oxidoreductase: nifJ (RATSFB_0460).
- Acetyl-CoA => Pyruvate. Pyruvate + CoA + Oxidized flavodoxin <=> Acetyl-CoA + CO2 + Reduced flavodoxin (R10866, EC 1.2.8.1). Catalysed by pyruvate-ferredoxin/flavodoxin oxidoreductase: nifJ.
- Pyruvate => Phosphoenolpyruvate. ATP + Pyruvate + Orthophosphate <=> AMP + Phosphoenolpyruvate + Diphosphate (R00206, EC 2.7.9.1). Catalysed by pyruvate, orthophosphate dikinase: ppdK (RATSFB_0439).
- Succinyl-CoA => 2-Oxoglutarate. 2 Reduced ferredoxin + Succinyl-CoA + CO2 + 2 H+ <=> 2 Oxidized ferredoxin + 2-Oxoglutarate + CoA (R01197, EC 1.2.7.11, 1.2.7.3). Catalysed by 2-oxoglutarate/2-oxoacid ferredoxin oxidoreductase subunit alpha: RATSFB_1179; 2-oxoglutarate/2-oxoacid ferredoxin oxidoreductase subunit beta: RATSFB_1178; 2-oxoglutarate ferredoxin oxidoreductase subunit delta: RATSFB_1180; 2-oxoglutarate ferredoxin oxidoreductase subunit gamma: porG (RATSFB_1177).
- 10-Formyltetrahydrofolate => 5,10-Methenyltetrahydrofolate. 5,10-Methenyltetrahydrofolate + H2O <=> 10-Formyltetrahydrofolate + H+ (R01655, EC 3.5.4.9). Catalysed by methylenetetrahydrofolate dehydrogenase (NADP+) / methenyltetrahydrofolate cyclohydrolase: folD (RATSFB_0738).
- 5,10-Methenyltetrahydrofolate => 5,10-Methylenetetrahydrofolate. 5,10-Methylenetetrahydrofolate + NADP+ <=> 5,10-Methenyltetrahydrofolate + NADPH (R01220, EC 1.5.1.5). Catalysed by methylenetetrahydrofolate dehydrogenase (NADP+) / methenyltetrahydrofolate cyclohydrolase: folD.

Compounds on the reference map, across all species:
CO2; Pyruvate; Acetyl-CoA; 2-Oxoglutarate; Acetate; Oxaloacetate; Succinate; Glyoxylate; Formate; Phosphoenolpyruvate; Malonyl-CoA; Succinyl-CoA; Propanoyl-CoA; Tetrahydrofolate; Fumarate; 5,10-Methylenetetrahydrofolate; (S)-Malate; Citrate; 3-Oxopropanoate; Acetyl phosphate; Succinate semialdehyde; 10-Formyltetrahydrofolate; CO; HCO3-; Isocitrate; Acetoacetyl-CoA; cis-Aconitate; 5-Methyltetrahydrofolate; 5,10-Methenyltetrahydrofolate; (3S)-Citryl-CoA; (S)-Methylmalonyl-CoA; Crotonoyl-CoA; Propenoyl-CoA; 4-Hydroxybutanoic acid; (3S)-Citramalyl-CoA; 3-Hydroxypropanoate; (S)-3-Hydroxybutanoyl-CoA; (R)-Methylmalonyl-CoA; L-Malyl-CoA; 3-Hydroxypropionyl-CoA; L-erythro-3-Methylmalyl-CoA; 2-Methylfumaryl-CoA; 4-Hydroxybutyryl-CoA; 3-Methylfumaryl-CoA

Modules complete in this genome:
- Phosphate acetyltransferase-acetate kinase pathway, acetyl-CoA => acetate (M00579)

Related pathways:
- Carbon fixation by Calvin cycle
